EMBL GEMs Clostridium hydrogeniformans DSM 21757: Butanoate metabolism
Organism: Clostridium hydrogeniformans DSM 21757
5 reactions and 7 genes.
The model file names no subsystems; reactions are grouped by the subsystem or pathway that their identifiers have in BiGG, VMH, KEGG or MetaCyc, so a group may be only a fragment of its pathway.

1. 4-hydroxybutanoyl-CoA dehydratase
   4-Hydroxybutanoyl-CoA → H2O + Vinylacetyl-CoA  (cytosol)
   Genes: WP_027632688.1

2. R R  butanediol dehydrogenase, EC 1.1.1.4
   NAD+ + R R 2 3 Butanediol ⇌ H+ + NADH + R Acetoin  (cytosol)
   Genes: WP_027631542.1

3. Butyrate kinase, EC 2.7.2.7
   ATP + Butyrate (n-C4:0) → ADP + Butanoyl phosphate  (cytosol)
   Genes: WP_027633205.1 or WP_027633207.1

4. Phosphate butyryltransferase, EC 2.3.1.19
   Butanoyl-CoA + Phosphate ⇌ CoA + Butanoyl phosphate  (cytosol)
   Genes: WP_027633206.1 or WP_027634282.1 or WP_027634366.1

5. HCO3 equilibration reaction, EC 4.2.1.1
   CO2 + H2O ⇌ H+ + Bicarbonate  (cytosol)
   Genes: none (spontaneous)